# RNA processing > RNA modification > thiolation > CTU1-URM1 pathway > CTU1-CTU2 tRNA thiouridylase complex

Organism: Physcomitrium patens
Source: MapMan bin assignment (PLAZA 5.0)

RNA processing > RNA modification > thiolation > CTU1-URM1 pathway > CTU1-CTU2 tRNA thiouridylase complex > component CTU1 (1):
LOC112278284

RNA processing > RNA modification > thiolation > CTU1-URM1 pathway > CTU1-CTU2 tRNA thiouridylase complex > component CTU2 (1):
LOC112291872

Identifier: 16.5.5.1.4
Parent bin: RNA processing > RNA modification > thiolation > CTU1-URM1 pathway
Child terms with annotated genes: RNA processing > RNA modification > thiolation > CTU1-URM1 pathway > CTU1-CTU2 tRNA thiouridylase complex > component CTU1 (1); RNA processing > RNA modification > thiolation > CTU1-URM1 pathway > CTU1-CTU2 tRNA thiouridylase complex > component CTU2 (1)
